Glycerophospholipid metabolism in Thioclava dalianensis DLFJ1 1
Subsystem of EMBL GEMs Thioclava dalianensis DLFJ1 1, a genome-scale metabolic model of Thioclava dalianensis DLFJ1 1. It holds 107 reactions and 16 genes.
The model file names no subsystems; reactions are grouped by the subsystem or pathway that their identifiers have in BiGG, VMH, KEGG or MetaCyc, so a group may be only a fragment of its pathway.

1. 2-acyl-glycerophospho-ethanolamine acyltransferase (n-C14:0)
   2-Acyl-sn-glycero-3-phosphoethanolamine (n-C14:0) + ATP + Tetradecanoate (n-C14:0) -> AMP + Phosphatidylethanolamine (ditetradecanoyl, n-C14:0) + Diphosphate  (cytosol)
   Genes: WP_038065624.1

2. 2-acyl-glycerophospho-ethanolamine acyltransferase (n-C16:1)
   2-Acyl-sn-glycero-3-phosphoethanolamine (n-C16:1) + ATP + Hexadecenoate (n-C16:1) -> AMP + Phosphatidylethanolamine (dihexadec-9enoyl, n-C16:1) + Diphosphate  (cytosol)
   Genes: WP_038065624.1

3. Acyl-(acyl carrier protein):phosphate acyltransferase (C12:0)
   Dodecanoyl-ACP (n-C12:0ACP) + H+ + Phosphate -> Acyl carrier protein + Dodecanoly-phosphate (n-C12:0)  (cytosol)
   Genes: WP_038066891.1 or (WP_038061267.1 and WP_038066891.1)

4. Acyl-phosphate:glycerol-3-phosphate acyltransferase (C12:0)
   Dodecanoly-phosphate (n-C12:0) + Glycerol 3-phosphate -> 1-dodecanoyl-sn-glycerol 3-phosphate + H+ + Phosphate  (cytosol)
   Genes: WP_038062190.1

5. 1-tetradecanoyl-sn-glycerol 3-phosphate O-acyltransferase (n-C12:0), EC 2.3.1.51
   1-dodecanoyl-sn-glycerol 3-phosphate + Dodecanoyl-ACP (n-C12:0ACP) -> Acyl carrier protein + 1,2-didodecanoyl-sn-glycerol 3-phosphate  (cytosol)
   Genes: WP_051693241.1

6. CDP-diacylglycerol synthetase (n-C12:0), EC 2.7.7.41
   CTP + H+ + 1,2-didodecanoyl-sn-glycerol 3-phosphate -> CDP-1,2-didodecanoylglycerol + Diphosphate  (cytosol)
   Genes: WP_081856304.1

7. Phosphatidylglycerol synthase (n-C12:0), EC 2.7.8.5
   CDP-1,2-didodecanoylglycerol + Glycerol 3-phosphate -> CMP + H+ + Phosphatidylglycerophosphate (didodecanoyl, n-C12:0)  (cytosol)
   Genes: WP_038067509.1

8. Phosphatidylglycerol phosphate phosphatase (n-C14:0), EC 3.1.3.27
   H2O + Phosphatidylglycerophosphate (didodecanoyl, n-C12:0) -> Phosphatidylglycerol (didodecanoyl, n-C12:0) + Phosphate  (cytosol)
   Genes: WP_038060889.1

9. Phosphatidylserine syntase (n-C12:0), EC 2.7.8.8
   CDP-1,2-didodecanoylglycerol + L-Serine -> CMP + H+ + Phosphatidylserine (didodecanoyl, n-C12:0)  (cytosol)
   Genes: WP_038062296.1

10. Phosphatidylserine decarboxylase (n-C12:0), EC 4.1.1.65
   H+ + Phosphatidylserine (didodecanoyl, n-C12:0) -> CO2 + Phosphatidylethanolamine (didodecanoyl, n-C12:0)  (cytosol)

11. Acyl-(acyl carrier protein):phosphate acyltransferase (C14:0)
   H+ + Myristoyl-ACP (n-C14:0ACP) + Phosphate -> Acyl carrier protein + Tetradecanoyl-phosphate (n-C14:0)  (cytosol)
   Genes: WP_038066891.1 or (WP_038061267.1 and WP_038066891.1)

12. Acyl-phosphate:glycerol-3-phosphate acyltransferase (C14:0)
   Glycerol 3-phosphate + Tetradecanoyl-phosphate (n-C14:0) -> 1-tetradecanoyl-sn-glycerol 3-phosphate + H+ + Phosphate  (cytosol)
   Genes: WP_038062190.1

13. 1-tetradecanoyl-sn-glycerol 3-phosphate O-acyltransferase (n-C14:0), EC 2.3.1.51
   1-tetradecanoyl-sn-glycerol 3-phosphate + Myristoyl-ACP (n-C14:0ACP) -> Acyl carrier protein + 1,2-ditetradecanoyl-sn-glycerol 3-phosphate  (cytosol)
   Genes: WP_051693241.1

14. CDP-diacylglycerol synthetase (n-C14:0), EC 2.7.7.41
   CTP + H+ + 1,2-ditetradecanoyl-sn-glycerol 3-phosphate -> CDP-1,2-ditetradecanoylglycerol + Diphosphate  (cytosol)
   Genes: WP_081856304.1

15. Phosphatidylglycerol synthase (n-C14:0)
   CDP-1,2-ditetradecanoylglycerol + Glycerol 3-phosphate -> CMP + H+ + Phosphatidylglycerophosphate (ditetradecanoyl, n-C14:0)  (cytosol)
   Genes: WP_038067509.1

16. Phosphatidylglycerol phosphate phosphatase (n-C14:0)
   H2O + Phosphatidylglycerophosphate (ditetradecanoyl, n-C14:0) -> Phosphatidylglycerol (ditetradecanoyl, n-C14:0) + Phosphate  (cytosol)

17. Acyl-(acyl carrier protein):phosphate acyltransferase (C14:1)
   H+ + Phosphate + Cis-tetradec-7-enoyl-[acyl-carrier protein] (n-C14:1) -> Acyl carrier protein + Tetradecanoyl-phosphate (n-C14:1)  (cytosol)
   Genes: WP_038066891.1 or (WP_038061267.1 and WP_038066891.1)

18. Acyl-phosphate:glycerol-3-phosphate acyltransferase (C14:1)
   Glycerol 3-phosphate + Tetradecanoyl-phosphate (n-C14:1) -> 1-tetradec-7-enoyl-sn-glycerol 3-phosphate + H+ + Phosphate  (cytosol)
   Genes: WP_038062190.1

19. 1-tetradec-7-enoyl-sn-glycerol 3-phosphate O-acyltransferase (n-C14:1), EC 2.3.1.51
   1-tetradec-7-enoyl-sn-glycerol 3-phosphate + Cis-tetradec-7-enoyl-[acyl-carrier protein] (n-C14:1) -> Acyl carrier protein + 1,2-ditetradec-7-enoyl-sn-glycerol 3-phosphate  (cytosol)
   Genes: WP_051693241.1

20. CDP-diacylglycerol synthetase (n-C14:1), EC 2.7.7.41
   CTP + H+ + 1,2-ditetradec-7-enoyl-sn-glycerol 3-phosphate -> CDP-1,2-ditetradec-7-enoylglycerol + Diphosphate  (cytosol)
   Genes: WP_081856304.1

21. Phosphatidylglycerol synthase (n-C14:1)
   CDP-1,2-ditetradec-7-enoylglycerol + Glycerol 3-phosphate -> CMP + H+ + Phosphatidylglycerophosphate (ditetradec-7-enoyl, n-C14:1)  (cytosol)
   Genes: WP_038067509.1

22. Phosphatidylglycerol phosphate phosphatase (n-C14:1)
   H2O + Phosphatidylglycerophosphate (ditetradec-7-enoyl, n-C14:1) -> Phosphatidylglycerol (ditetradec-7-enoyl, n-C14:1) + Phosphate  (cytosol)

23. Acyl-(acyl carrier protein):phosphate acyltransferase (C16:0)
   H+ + Palmitoyl-ACP (n-C16:0ACP) + Phosphate -> Acyl carrier protein + Hexadecanoyl-phosphate (n-C16:0)  (cytosol)
   Genes: WP_038066891.1 or (WP_038061267.1 and WP_038066891.1)

24. Acyl-phosphate:glycerol-3-phosphate acyltransferase (C16:0)
   Glycerol 3-phosphate + Hexadecanoyl-phosphate (n-C16:0) -> 1-hexadecanoyl-sn-glycerol 3-phosphate + H+ + Phosphate  (cytosol)
   Genes: WP_038062190.1

25. 1-hexadecanoyl-sn-glycerol 3-phosphate O-acyltransferase (n-C16:0), EC 2.3.1.51
   1-hexadecanoyl-sn-glycerol 3-phosphate + Palmitoyl-ACP (n-C16:0ACP) -> Acyl carrier protein + 1,2-dihexadecanoyl-sn-glycerol 3-phosphate  (cytosol)
   Genes: WP_051693241.1

26. CDP-diacylglycerol synthetase (n-C16:0), EC 2.7.7.41
   CTP + H+ + 1,2-dihexadecanoyl-sn-glycerol 3-phosphate -> CDP-1,2-dihexadecanoylglycerol + Diphosphate  (cytosol)
   Genes: WP_081856304.1

27. Phosphatidylglycerol synthase (n-C16:0), EC 2.7.8.5
   CDP-1,2-dihexadecanoylglycerol + Glycerol 3-phosphate -> CMP + H+ + Phosphatidylglycerophosphate (dihexadecanoyl, n-C16:0)  (cytosol)
   Genes: WP_038067509.1

28. Phosphatidylglycerol phosphate phosphatase (n-C16:0), EC 3.1.3.27
   H2O + Phosphatidylglycerophosphate (dihexadecanoyl, n-C16:0) -> Phosphatidylglycerol (dihexadecanoyl, n-C16:0) + Phosphate  (cytosol)
   Genes: WP_038060889.1

29. Phosphatidylserine syntase (n-C16:0), EC 2.7.8.8
   CDP-1,2-dihexadecanoylglycerol + L-Serine -> CMP + H+ + Phosphatidylserine (dihexadecanoyl, n-C16:0)  (cytosol)
   Genes: WP_038062296.1

30. Phosphatidylserine decarboxylase (n-C16:0), EC 4.1.1.65
   H+ + Phosphatidylserine (dihexadecanoyl, n-C16:0) -> CO2 + Phosphatidylethanolamine (dihexadecanoyl, n-C16:0)  (cytosol)
   Genes: WP_038062299.1

31. Acyl-(acyl carrier protein):phosphate acyltransferase (C16:1)
   H+ + Cis-hexadec-9-enoyl-[acyl-carrier protein] (n-C16:1) + Phosphate -> Acyl carrier protein + Hexadecanoyl-phosphate (n-C16:1)  (cytosol)
   Genes: WP_038066891.1 or (WP_038061267.1 and WP_038066891.1)

32. Acyl-phosphate:glycerol-3-phosphate acyltransferase (C16:1)
   Glycerol 3-phosphate + Hexadecanoyl-phosphate (n-C16:1) -> 1-hexadec-9-enoyl-sn-glycerol 3-phosphate + H+ + Phosphate  (cytosol)
   Genes: WP_038062190.1

33. 1-hexadec-7-enoyl-sn-glycerol 3-phosphate O-acyltransferase (n-C16:1), EC 2.3.1.51
   1-hexadec-9-enoyl-sn-glycerol 3-phosphate + Cis-hexadec-9-enoyl-[acyl-carrier protein] (n-C16:1) -> Acyl carrier protein + 1,2-dihexadec-9-enoyl-sn-glycerol 3-phosphate  (cytosol)
   Genes: WP_051693241.1

34. CDP-diacylglycerol synthetase (n-C16:1), EC 2.7.7.41
   CTP + H+ + 1,2-dihexadec-9-enoyl-sn-glycerol 3-phosphate -> CDP-1,2-dihexadec-9-enoylglycerol + Diphosphate  (cytosol)
   Genes: WP_081856304.1

35. Phosphatidylglycerol synthase (n-C16:1), EC 2.7.8.5
   CDP-1,2-dihexadec-9-enoylglycerol + Glycerol 3-phosphate -> CMP + H+ + Phosphatidylglycerophosphate (dihexadec-9-enoyl, n-C16:1)  (cytosol)
   Genes: WP_038067509.1

36. Phosphatidylglycerol phosphate phosphatase (n-C16:1), EC 3.1.3.27
   H2O + Phosphatidylglycerophosphate (dihexadec-9-enoyl, n-C16:1) -> Phosphatidylglycerol (dihexadec-9-enoyl, n-C16:1) + Phosphate  (cytosol)
   Genes: WP_038060889.1

37. Acyl-(acyl carrier protein):phosphate acyltransferase (C18:0)
   H+ + Octadecanoyl-ACP (n-C18:0ACP) + Phosphate -> Acyl carrier protein + Octadecanoyl-phosphate (n-C18:0)  (cytosol)
   Genes: WP_038066891.1 or (WP_038061267.1 and WP_038066891.1)

38. Acyl-phosphate:glycerol-3-phosphate acyltransferase (C18:0)
   Glycerol 3-phosphate + Octadecanoyl-phosphate (n-C18:0) -> 1-octadecanoyl-sn-glycerol 3-phosphate + H+ + Phosphate  (cytosol)
   Genes: WP_038062190.1

39. 1-octadecanoyl-sn-glycerol 3-phosphate O-acyltransferase (n-C18:0), EC 2.3.1.51
   1-octadecanoyl-sn-glycerol 3-phosphate + Octadecanoyl-ACP (n-C18:0ACP) -> Acyl carrier protein + 1,2-dioctadecanoyl-sn-glycerol 3-phosphate  (cytosol)
   Genes: WP_051693241.1

40. CDP-diacylglycerol synthetase (n-C18:0), EC 2.7.7.41
   CTP + H+ + 1,2-dioctadecanoyl-sn-glycerol 3-phosphate -> CDP-1,2-dioctadecanoylglycerol + Diphosphate  (cytosol)
   Genes: WP_081856304.1

41. Phosphatidylglycerol synthase (n-C18:0), EC 2.7.8.5
   CDP-1,2-dioctadecanoylglycerol + Glycerol 3-phosphate -> CMP + H+ + Phosphatidylglycerophosphate (dioctadecanoyl, n-C18:0)  (cytosol)
   Genes: WP_038067509.1

42. Phosphatidylglycerol phosphate phosphatase (n-C18:0), EC 3.1.3.27
   H2O + Phosphatidylglycerophosphate (dioctadecanoyl, n-C18:0) -> Phosphatidylglycerol (dioctadecanoyl, n-C18:0) + Phosphate  (cytosol)
   Genes: WP_038060889.1

43. Phosphatidylserine syntase (n-C18:0), EC 2.7.8.8
   CDP-1,2-dioctadecanoylglycerol + L-Serine -> CMP + H+ + Phosphatidylserine (dioctadecanoyl, n-C18:0)  (cytosol)
   Genes: WP_038062296.1

44. Phosphatidylserine decarboxylase (n-C18:0), EC 4.1.1.65
   H+ + Phosphatidylserine (dioctadecanoyl, n-C18:0) -> CO2 + Phosphatidylethanolamine (dioctadecanoyl, n-C18:0)  (cytosol)
   Genes: WP_038062299.1

45. Acyl-(acyl carrier protein):phosphate acyltransferase (C18:1)
   H+ + Cis-octadec-11-enoyl-[acyl-carrier protein] (n-C18:1) + Phosphate -> Acyl carrier protein + Octadecanoyl-phosphate (n-C18:1)  (cytosol)
   Genes: WP_038066891.1 or (WP_038061267.1 and WP_038066891.1)

46. Acyl-phosphate:glycerol-3-phosphate acyltransferase (C18:1)
   Glycerol 3-phosphate + Octadecanoyl-phosphate (n-C18:1) -> 1-octadec-11-enoyl-sn-glycerol 3-phosphate + H+ + Phosphate  (cytosol)
   Genes: WP_038062190.1

47. 1-octadec-7-enoyl-sn-glycerol 3-phosphate O-acyltransferase (n-C18:1), EC 2.3.1.51
   1-octadec-11-enoyl-sn-glycerol 3-phosphate + Cis-octadec-11-enoyl-[acyl-carrier protein] (n-C18:1) -> Acyl carrier protein + 1,2-dioctadec-11-enoyl-sn-glycerol 3-phosphate  (cytosol)
   Genes: WP_051693241.1

48. CDP-diacylglycerol synthetase (n-C18:1), EC 2.7.7.41
   CTP + H+ + 1,2-dioctadec-11-enoyl-sn-glycerol 3-phosphate -> CDP-1,2-dioctadec-11-enoylglycerol + Diphosphate  (cytosol)
   Genes: WP_081856304.1

49. Phosphatidylglycerol synthase (n-C18:1), EC 2.7.8.5
   CDP-1,2-dioctadec-11-enoylglycerol + Glycerol 3-phosphate -> CMP + H+ + Phosphatidylglycerophosphate (dioctadec-11-enoyl, n-C18:1)  (cytosol)
   Genes: WP_038067509.1

50. Phosphatidylglycerol phosphate phosphatase (n-C18:1), EC 3.1.3.27
   H2O + Phosphatidylglycerophosphate (dioctadec-11-enoyl, n-C18:1) -> Phosphatidylglycerol (dioctadec-11-enoyl, n-C18:1) + Phosphate  (cytosol)
   Genes: WP_038060889.1

51. Phosphatidylserine syntase (n-C18:1), EC 2.7.8.8
   CDP-1,2-dioctadec-11-enoylglycerol + L-Serine -> CMP + H+ + Phosphatidylserine (dioctadec-11-enoyl, n-C18:1)  (cytosol)
   Genes: WP_038062296.1

52. Phosphatidylserine decarboxylase (n-C18:1), EC 4.1.1.65
   H+ + Phosphatidylserine (dioctadec-11-enoyl, n-C18:1) -> CO2 + Phosphatidylethanolamine (dioctadec-11-enoyl, n-C18:1)  (cytosol)

53. Glycerophosphodiester phosphodiesterase (Glycerophosphocholine), EC 3.1.4.46
   Sn-Glycero-3-phosphocholine + H2O -> Choline + Glycerol 3-phosphate + H+  (cytosol)
   Genes: WP_038068204.1

54. Glycerol-3-phosphate dehydrogenase (NAD), EC 1.1.1.94
   Glycerol 3-phosphate + NAD+ <-> Dihydroxyacetone phosphate + H+ + NADH  (cytosol)
   Genes: WP_038068461.1

55. Glycerophosphodiester phosphodiesterase (Glycerophosphoethanolamine), EC 3.1.4.46
   Sn-Glycero-3-phosphoethanolamine + H2O -> Ethanolamine + Glycerol 3-phosphate + H+  (cytosol)
   Genes: WP_038068204.1

56. Glycerophosphodiester phosphodiesterase (Glycerophosphoglycerol), EC 3.1.4.46
   Glycerophosphoglycerol + H2O -> Glycerol + Glycerol 3-phosphate + H+  (cytosol)
   Genes: WP_038068204.1

57. Lysophospholipase L2 (2-acylglycerophosphotidate, n-C14:1), EC 3.1.1.5
   2-tetradec-7-enoyl-sn-glycerol 3-phosphate + H2O -> Glycerol 3-phosphate + 2 H+ + Tetradecenoate (n-C14:1)  (cytosol)
   Genes: WP_051693564.1

58. 2-acyl-glycerophospho-ethanolamine acyltransferase (n-C14:1)
   2-Acyl-sn-glycero-3-phosphoethanolamine (n-C14:1) + ATP + Tetradecenoate (n-C14:1) -> AMP + Phosphatidylethanolamine (ditetradec-7-enoyl, n-C14:1) + Diphosphate  (cytosol)
   Genes: WP_038065624.1

59. Phosphatidylglycerol phosphate phosphatase (periplasm, n-C14:0), EC 3.1.3.27
   H2O + Phosphatidylglycerophosphate (didodecanoyl, n-C12:0) -> Phosphatidylglycerol (didodecanoyl, n-C12:0) + Phosphate  (periplasm)
   Genes: WP_038060889.1

60. Cardiolipin synthase (periplasmic, n-C12:0)
   2 Phosphatidylglycerol (didodecanoyl, n-C12:0) <-> Cardiolipin (tetradodecanoyl, n-C12:0) + Glycerol  (periplasm)
   Genes: WP_038065249.1 or WP_051693555.1

61. Cardiolipin hydrolase (periplasm, n-C12:0)
   Cardiolipin (tetradodecanoyl, n-C12:0) + H2O -> H+ + 1,2-didodecanoyl-sn-glycerol 3-phosphate + Phosphatidylglycerol (didodecanoyl, n-C12:0)  (periplasm)

62. Phospholipase A2 (phosphatidate, n-C12:0) (periplasm), EC 3.1.1.4
   H2O + 1,2-didodecanoyl-sn-glycerol 3-phosphate -> 1-dodecanoyl-sn-glycerol 3-phosphate + Dodecanoate (n-C12:0) + H+  (periplasm)

63. Lysophospholipase L1 (2-acylglycerophosphotidate, n-C12:0) (periplasm), EC 3.1.1.5
   1-dodecanoyl-sn-glycerol 3-phosphate + H2O -> Dodecanoate (n-C12:0) + Glycerol 3-phosphate + H+  (periplasm)
   Genes: WP_038064731.1

64. Cardiolipin synthase (periplasmic, n-C14:0)
   2 Phosphatidylglycerol (ditetradecanoyl, n-C14:0) <-> Cardiolipin (tetratetradecanoyl, n-C14:0) + Glycerol  (periplasm)
   Genes: WP_038065249.1 or WP_051693555.1

65. Cardiolipin hydrolase (periplasm, n-C14:0)
   Cardiolipin (tetratetradecanoyl, n-C14:0) + H2O -> H+ + 1,2-ditetradecanoyl-sn-glycerol 3-phosphate + Phosphatidylglycerol (ditetradecanoyl, n-C14:0)  (periplasm)

66. Phospholipase A2 (phosphatidate, n-C14:0) (periplasm), EC 3.1.1.4
   H2O + 1,2-ditetradecanoyl-sn-glycerol 3-phosphate -> 1-tetradecanoyl-sn-glycerol 3-phosphate + H+ + Tetradecanoate (n-C14:0)  (periplasm)

67. Lysophospholipase L1 (2-acylglycerophosphotidate, n-C14:0) (periplasm), EC 3.1.1.5
   1-tetradecanoyl-sn-glycerol 3-phosphate + H2O -> Glycerol 3-phosphate + H+ + Tetradecanoate (n-C14:0)  (periplasm)
   Genes: WP_038064731.1

68. Cardiolipin synthase (periplasmic, n-C14:1)
   2 Phosphatidylglycerol (ditetradec-7-enoyl, n-C14:1) <-> Cardiolipin (tetratetradec-7-enoyl, n-C14:1) + Glycerol  (periplasm)
   Genes: WP_038065249.1 or WP_051693555.1

69. Cardiolipin hydrolase (periplasm, n-C14:1)
   Cardiolipin (tetratetradec-7-enoyl, n-C14:1) + H2O -> H+ + 1,2-ditetradec-7-enoyl-sn-glycerol 3-phosphate + Phosphatidylglycerol (ditetradec-7-enoyl, n-C14:1)  (periplasm)

70. Phospholipase A1 (phosphatidate, n-C14:1) (periplasm), EC 3.1.1.32
   H2O + 1,2-ditetradec-7-enoyl-sn-glycerol 3-phosphate -> 2-tetradec-7-enoyl-sn-glycerol 3-phosphate + Tetradecenoate (n-C14:1)  (periplasm)

71. Phospholipase A2 (phosphatidate, n-C14:1) (periplasm), EC 3.1.1.4
   H2O + 1,2-ditetradec-7-enoyl-sn-glycerol 3-phosphate -> 1-tetradec-7-enoyl-sn-glycerol 3-phosphate + H+ + Tetradecenoate (n-C14:1)  (periplasm)

72. Lysophospholipase L1 (2-acylglycerophosphotidate, n-C14:1) (periplasm), EC 3.1.1.5
   1-tetradec-7-enoyl-sn-glycerol 3-phosphate + H2O -> Glycerol 3-phosphate + H+ + Tetradecenoate (n-C14:1)  (periplasm)
   Genes: WP_038064731.1

73. Cardiolipin synthase (periplasmic, n-C16:0)
   2 Phosphatidylglycerol (dihexadecanoyl, n-C16:0) <-> Cardiolipin (tetrahexadecanoyl, n-C16:0) + Glycerol  (periplasm)
   Genes: WP_038065249.1 or WP_051693555.1

74. Cardiolipin hydrolase (periplasm, n-C16:0)
   Cardiolipin (tetrahexadecanoyl, n-C16:0) + H2O -> H+ + 1,2-dihexadecanoyl-sn-glycerol 3-phosphate + Phosphatidylglycerol (dihexadecanoyl, n-C16:0)  (periplasm)

75. Phospholipase A2 (phosphatidate, n-C16:0) (periplasm), EC 3.1.1.4
   H2O + 1,2-dihexadecanoyl-sn-glycerol 3-phosphate -> 1-hexadecanoyl-sn-glycerol 3-phosphate + H+ + Hexadecanoate (n-C16:0)  (periplasm)

76. Lysophospholipase L1 (2-acylglycerophosphotidate, n-C16:0) (periplasm), EC 3.1.1.5
   1-hexadecanoyl-sn-glycerol 3-phosphate + H2O -> Glycerol 3-phosphate + H+ + Hexadecanoate (n-C16:0)  (periplasm)
   Genes: WP_038064731.1

77. Cardiolipin synthase (periplasmic, n-C16:1)
   2 Phosphatidylglycerol (dihexadec-9-enoyl, n-C16:1) <-> Cardiolipin (tetrahexadec-9-enoyl, n-C16:1) + Glycerol  (periplasm)
   Genes: WP_038065249.1 or WP_051693555.1

78. Cardiolipin hydrolase (periplasm, n-C16:1)
   Cardiolipin (tetrahexadec-9-enoyl, n-C16:1) + H2O -> H+ + 1,2-dihexadec-9-enoyl-sn-glycerol 3-phosphate + Phosphatidylglycerol (dihexadec-9-enoyl, n-C16:1)  (periplasm)

79. Phospholipase A2 (phosphatidate, n-C16:1) (periplasm)
   H2O + 1,2-dihexadec-9-enoyl-sn-glycerol 3-phosphate -> 1-hexadec-9-enoyl-sn-glycerol 3-phosphate + H+ + Hexadecenoate (n-C16:1)  (periplasm)

80. Lysophospholipase L1 (2-acylglycerophosphotidate, n-C16:1) (periplasm)
   1-hexadec-9-enoyl-sn-glycerol 3-phosphate + H2O -> Glycerol 3-phosphate + H+ + Hexadecenoate (n-C16:1)  (periplasm)
   Genes: WP_038064731.1

81. Cardiolipin synthase (periplasmic, n-C18:0)
   2 Phosphatidylglycerol (dioctadecanoyl, n-C18:0) <-> Cardiolipin (tetraoctadecanoyl, n-C18:0) + Glycerol  (periplasm)
   Genes: WP_038065249.1 or WP_051693555.1

82. Cardiolipin hydrolase (periplasm, n-C18:0)
   Cardiolipin (tetraoctadecanoyl, n-C18:0) + H2O -> H+ + 1,2-dioctadecanoyl-sn-glycerol 3-phosphate + Phosphatidylglycerol (dioctadecanoyl, n-C18:0)  (periplasm)

83. Phospholipase A2 (phosphatidate, n-C18:0) (periplasm), EC 3.1.1.4
   H2O + 1,2-dioctadecanoyl-sn-glycerol 3-phosphate -> 1-octadecanoyl-sn-glycerol 3-phosphate + H+ + Octadecanoate (n-C18:0)  (periplasm)

84. Lysophospholipase L1 (2-acylglycerophosphotidate, n-C18:0) (periplasm), EC 3.1.1.5
   1-octadecanoyl-sn-glycerol 3-phosphate + H2O -> Glycerol 3-phosphate + H+ + Octadecanoate (n-C18:0)  (periplasm)
   Genes: WP_038064731.1

85. Cardiolipin synthase (periplasmic, n-C18:1)
   2 Phosphatidylglycerol (dioctadec-11-enoyl, n-C18:1) <-> Cardiolipin (tetraoctadec-11-enoyl, n-C18:1) + Glycerol  (periplasm)
   Genes: WP_038065249.1 or WP_051693555.1

86. Cardiolipin hydrolase (periplasm, n-C18:1)
   Cardiolipin (tetraoctadec-11-enoyl, n-C18:1) + H2O -> H+ + 1,2-dioctadec-11-enoyl-sn-glycerol 3-phosphate + Phosphatidylglycerol (dioctadec-11-enoyl, n-C18:1)  (periplasm)

87. Phospholipase A2 (phosphatidate, n-C18:1) (periplasm)
   H2O + 1,2-dioctadec-11-enoyl-sn-glycerol 3-phosphate -> 1-octadec-11-enoyl-sn-glycerol 3-phosphate + H+ + Octadecenoate (n-C18:1)  (periplasm)

88. Lysophospholipase L1 (2-acylglycerophosphotidate, n-C18:1) (periplasm)
   1-octadec-11-enoyl-sn-glycerol 3-phosphate + H2O -> Glycerol 3-phosphate + H+ + Octadecenoate (n-C18:1)  (periplasm)
   Genes: WP_038064731.1

89. Phospholipase A2 (phosphatidylglycerol, n-C18:1) (periplasm)
   H2O + Phosphatidylglycerol (dioctadec-11-enoyl, n-C18:1) -> 1-Acyl-sn-glycero-3-phosphoglycerol (n-C18:1) + H+ + Octadecenoate (n-C18:1)  (periplasm)

90. Lysophospholipase L1 (2-acylglycerophosphoglycerol, n-C18:1) (periplasm)
   1-Acyl-sn-glycero-3-phosphoglycerol (n-C18:1) + H2O -> Glycerophosphoglycerol + H+ + Octadecenoate (n-C18:1)  (periplasm)
   Genes: WP_038064731.1

91. Phosphatidylglycerol phosphate phosphatase (periplasm, n-C14:0)
   H2O + Phosphatidylglycerophosphate (ditetradecanoyl, n-C14:0) -> Phosphatidylglycerol (ditetradecanoyl, n-C14:0) + Phosphate  (periplasm)

92. Phosphatidylglycerol phosphate phosphatase (periplasm, n-C14:1)
   H2O + Phosphatidylglycerophosphate (ditetradec-7-enoyl, n-C14:1) -> Phosphatidylglycerol (ditetradec-7-enoyl, n-C14:1) + Phosphate  (periplasm)

93. Phosphatidylglycerol phosphate phosphatase (periplasm, n-C16:0), EC 3.1.3.27
   H2O + Phosphatidylglycerophosphate (dihexadecanoyl, n-C16:0) -> Phosphatidylglycerol (dihexadecanoyl, n-C16:0) + Phosphate  (periplasm)
   Genes: WP_038060889.1

94. Phosphatidylglycerol phosphate phosphatase (periplasm, n-C16:1), EC 3.1.3.27
   H2O + Phosphatidylglycerophosphate (dihexadec-9-enoyl, n-C16:1) -> Phosphatidylglycerol (dihexadec-9-enoyl, n-C16:1) + Phosphate  (periplasm)
   Genes: WP_038060889.1

95. Phosphatidylglycerol phosphate phosphatase (periplasm, n-C18:0), EC 3.1.3.27
   H2O + Phosphatidylglycerophosphate (dioctadecanoyl, n-C18:0) -> Phosphatidylglycerol (dioctadecanoyl, n-C18:0) + Phosphate  (periplasm)
   Genes: WP_038060889.1

96. Phosphatidylglycerol phosphate phosphatase (periplasm, n-C18:1), EC 3.1.3.27
   H2O + Phosphatidylglycerophosphate (dioctadec-11-enoyl, n-C18:1) -> Phosphatidylglycerol (dioctadec-11-enoyl, n-C18:1) + Phosphate  (periplasm)
   Genes: WP_038060889.1

97. Phospholipase A1 (phosphatidylethanolamine, n-C14:0) (periplasm)
   H2O + Phosphatidylethanolamine (ditetradecanoyl, n-C14:0) -> 2-Acyl-sn-glycero-3-phosphoethanolamine (n-C14:0) + H+ + Tetradecanoate (n-C14:0)  (periplasm)

98. Phospholipase A1 (phosphatidylethanolamine, n-C14:1) (periplasm)
   H2O + Phosphatidylethanolamine (ditetradec-7-enoyl, n-C14:1) -> 2-Acyl-sn-glycero-3-phosphoethanolamine (n-C14:1) + H+ + Tetradecenoate (n-C14:1)  (periplasm)

99. Phospholipase A1 (phosphatidylethanolamine, n-C16:1) (periplasm)
   H2O + Phosphatidylethanolamine (dihexadec-9enoyl, n-C16:1) -> 2-Acyl-sn-glycero-3-phosphoethanolamine (n-C16:1) + H+ + Hexadecenoate (n-C16:1)  (periplasm)

100. Phospholipase A2 (phosphatidylethanolamine, n-C12:0) (periplasm)
   H2O + Phosphatidylethanolamine (didodecanoyl, n-C12:0) -> 1-Acyl-sn-glycero-3-phosphoethanolamine (n-C12:0) + Dodecanoate (n-C12:0) + H+  (periplasm)

101. Lysophospholipase L1 (2-acylglycerophosphoethanolamine, n-C12:0) (periplasm)
   1-Acyl-sn-glycero-3-phosphoethanolamine (n-C12:0) + H2O -> Dodecanoate (n-C12:0) + Sn-Glycero-3-phosphoethanolamine + H+  (periplasm)
   Genes: WP_038064731.1

102. Phospholipase A2 (phosphatidylethanolamine, n-C16:0) (periplasm)
   H2O + Phosphatidylethanolamine (dihexadecanoyl, n-C16:0) -> 1-Acyl-sn-glycero-3-phosphoethanolamine (n-C16:0) + H+ + Hexadecanoate (n-C16:0)  (periplasm)

103. Lysophospholipase L1 (2-acylglycerophosphoethanolamine, n-C16:0) (periplasm)
   1-Acyl-sn-glycero-3-phosphoethanolamine (n-C16:0) + H2O -> Sn-Glycero-3-phosphoethanolamine + H+ + Hexadecanoate (n-C16:0)  (periplasm)
   Genes: WP_038064731.1

104. Phospholipase A2 (phosphatidylethanolamine, n-C18:0) (periplasm)
   H2O + Phosphatidylethanolamine (dioctadecanoyl, n-C18:0) -> 1-Acyl-sn-glycero-3-phosphoethanolamine (n-C18:0) + H+ + Octadecanoate (n-C18:0)  (periplasm)

105. Lysophospholipase L1 (2-acylglycerophosphoethanolamine, n-C18:0) (periplasm)
   1-Acyl-sn-glycero-3-phosphoethanolamine (n-C18:0) + H2O -> Sn-Glycero-3-phosphoethanolamine + H+ + Octadecanoate (n-C18:0)  (periplasm)
   Genes: WP_038064731.1

106. Phospholipase A2 (phosphatidylethanolamine, n-C18:1) (periplasm)
   H2O + Phosphatidylethanolamine (dioctadec-11-enoyl, n-C18:1) -> 1-Acyl-sn-glycero-3-phosphoethanolamine (n-C18:1) + H+ + Octadecenoate (n-C18:1)  (periplasm)

107. Lysophospholipase L1 (2-acylglycerophosphoethanolamine, n-C18:1) (periplasm)
   1-Acyl-sn-glycero-3-phosphoethanolamine (n-C18:1) + H2O -> Sn-Glycero-3-phosphoethanolamine + H+ + Octadecenoate (n-C18:1)  (periplasm)
   Genes: WP_038064731.1